MapMan bin: RNA biosynthesis > transcriptional regulation > B3  transcription factor superfamily
Species: Trochodendron aralioides
Database: MapMan bin assignment (PLAZA 5.0)
Identifier: 15.5.5
Parent bin: RNA biosynthesis > transcriptional regulation
Child terms with annotated genes: RNA biosynthesis > transcriptional regulation > B3  transcription factor superfamily > transcription factor (ARF) (35); RNA biosynthesis > transcriptional regulation > B3  transcription factor superfamily > transcription factor (REM) (16); RNA biosynthesis > transcriptional regulation > B3  transcription factor superfamily > transcription factor (RAV/NGATHA) (11); RNA biosynthesis > transcriptional regulation > B3  transcription factor superfamily > transcription factor (LAV-VAL) (3); RNA biosynthesis > transcriptional regulation > B3  transcription factor superfamily > transcription factor (LAV-ABI3) (6)

RNA biosynthesis > transcriptional regulation > B3  transcription factor superfamily > transcription factor (ARF) (35):
TAR622G0979 TAR625G0794 TAR629G0258 TAR627G1167 TAR383G0590 TAR369G0051 TAR623G1145 TAR628G1075 TAR369G0812 TAR081G0002 TAR624G0499 TAR381G0462 TAR633G0867 TAR629G2774 TAR362G1039 TAR371G0700 TAR627G0399 TAR629G2310 TAR383G0470 TAR468G0010 TAR626G0198 TAR636G2942 TAR625G0915 TAR633G2587 TAR375G0152
TAR381G1492 TAR569G0001 TAR374G0857 TAR629G2842 TAR628G0850 TAR376G1209 TAR636G1235 TAR629G1552 TAR636G1613 TAR627G1123

RNA biosynthesis > transcriptional regulation > B3  transcription factor superfamily > transcription factor (REM) (16):
TAR381G0125, TAR376G0237, TAR628G1487, TAR633G0539, TAR381G0288, TAR374G1468, TAR374G0856, TAR374G1505, TAR628G1113, TAR629G1895, TAR374G0415, TAR628G1072, TAR374G0438, TAR374G0219, TAR625G0462, TAR374G1627

RNA biosynthesis > transcriptional regulation > B3  transcription factor superfamily > transcription factor (RAV/NGATHA) (11):
TAR371G0315, TAR374G0272, TAR374G0637, TAR375G0070, TAR375G0482, TAR622G0971, TAR623G1234, TAR629G1512, TAR633G2805, TAR636G1388, TAR636G3181

RNA biosynthesis > transcriptional regulation > B3  transcription factor superfamily > transcription factor (LAV-VAL) (3):
- TAR624G0569
- TAR626G1889
- TAR633G2285

RNA biosynthesis > transcriptional regulation > B3  transcription factor superfamily > transcription factor (LAV-ABI3) (6):
- TAR629G2329
- TAR371G1125
- TAR624G0312
- TAR633G1393
- TAR374G1251
- TAR362G0407
